Pathway: IgSF CAM signaling - Giardia lamblia
KEGG pathway gla04517
Organism: Giardia lamblia (Eukaryotes > Protists > Metamonada > Diplomonads)
Projected from a reference pathway through KEGG orthologs, so not all of it need apply to this organism.
Only part of this genome's gene assignments is listed here.

## Genes
- GL50803_0014855: Phosphatidylinositol-4,5-bisphosphate 3-kinase catalytic subunit alpha/beta/delta [K00922; EC 2.7.1.153]
- GL50803_0022165: Kinase, STE STE7 [K04368; EC 2.7.12.2]
- GL50803_008496: Rac/Rho-like protein [K04392]
- GL50803_8496: Rac/Rho-like protein [K04392]
- GL50803_40817: Actin related protein [K05692]
- GL50803_00103676: Alpha-tubulin 1 [K07374]
- GL50803_00112079: Alpha-tubulin [K07374]
- GL50803_103676: Alpha-tubulin [K07374]
- GL50803_112079: Alpha-tubulin [K07374]
- GL50803_00101291: Beta-tubulin 1 [K07375]
- GL50803_00136020: Beta-tubulin 3 [K07375]
- GL50803_00136021: Beta-tubulin 2 [K07375]
- GL50803_101291: Beta tubulin [K07375]
- GL50803_136020: Beta tubulin [K07375]
- GL50803_136021: Beta tubulin [K07375]
